One subsystem of sjapgem S.japonica carotenoid curated, a genome-scale metabolic model of Saccharina japonica: 4 reactions and 9 genes.

reaction | equation | compartment | EC | gene rule | PMID
L-phenylalanine aminotransferase | L-phenylalanine + 2-oxoglutarate <-> keto-phenylpyruvate + L-glutamate | cytosol | - | (SJ05778) or (SJ08678) or (SJ07646) or (SJ04188) or (SJ20943) | -
2-oxo-3-phenylpropanoate dioxygenase | keto-phenylpyruvate + oxygen -> (2-hydroxyphenyl)acetate + CO2 | cytosol | - | (SJ08954) or (SJ08953) | -
phenylethylamine oxidase | 2-phenylethylamine + oxygen + H2O -> phenylacetaldehyde + ammonium + hydrogen peroxide | cytosol | - | SJ07831 | -
rxn04073 | phenylacetyl-CoA + glycine -> H+ + phenylacetylglycine + coenzyme A | cytosol | - | SJ15041 | -

Genes: SJ05778, SJ08678, SJ07646, SJ04188, SJ20943, SJ08954, SJ08953, SJ07831, SJ15041

Subsystem: L-phenylalanine degradation IV (mammalian, via side chain)